Heme O biosynthesis in Halosimplex litoreum

Class: Porphyrin-containing compound metabolism. Proteins placed by automatic annotation (unreviewed entries).

Sub-pathway: heme O from protoheme
Step 1 of 1: heme o synthase (EC 2.5.1.141). Genes: ctaB (I7X12_04765, A0A7T3G081)
  heme b + (2E,6E)-farnesyl diphosphate + H2O = Fe(II)-heme o + diphosphate [RHEA:28070]
